Organism: Durio zibethinus
Source: MapMan bin assignment (PLAZA 5.0)

Genes assigned to this bin (1):
- Duzib160G0854

MapMan bin: Cell cycle organisation > DNA replication > preinitiation > MCM replicative DNA helicase complex > component MCM2
Identifier: 13.2.1.2.1
Parent bin: Cell cycle organisation > DNA replication > preinitiation > MCM replicative DNA helicase complex
